A KEGG organism pathway
Organism: Temnothorax americanus (Eukaryotes > Animals > Insects > Hymenoptera)
Derived from the reference map by orthology, which does not show that the pathway is active here.
Only part of this genome's gene assignments is listed here.

Reaction sequence 1 (genes listed for only part of it)
(1) Ammonia => L-Glutamine. ATP + L-Glutamate + Ammonia <=> ADP + Orthophosphate + L-Glutamine (R00253, EC 6.3.1.2). Catalysed by glutamine synthetase: Gs2 (143900731).
(2) L-Glutamine => Carbamoyl phosphate. 2 ATP + L-Glutamine + HCO3- + H2O <=> 2 ADP + Orthophosphate + L-Glutamate + Carbamoyl phosphate (R00575, EC 6.3.5.5). Catalysed by carbamoyl-phosphate synthase / aspartate carbamoyltransferase / dihydroorotase: Rudimentary (143902548).
(3) Carbamoyl phosphate => L-Citrulline. Reaction R01398.
(4) L-Citrulline => N-(L-Arginino)succinate. ATP + L-Citrulline + L-Aspartate <=> AMP + Diphosphate + N-(L-Arginino)succinate (R01954, EC 6.3.4.5). Catalysed by argininosuccinate synthase: Ass (143900815).
(5) N-(L-Arginino)succinate => L-Arginine. N-(L-Arginino)succinate <=> Fumarate + L-Arginine (R01086, EC 4.3.2.1). Catalysed by argininosuccinate lyase: Argl (143904529).
(6) L-Arginine => CO2 + Ammonia. Reaction R13308.

Further reactions
* N-Acetylornithine => L-Ornithine. N-Acetylornithine + H2O <=> Acetate + L-Ornithine (R00669, EC 3.5.1.14). Catalysed by aminoacylase: 143906980.
* L-Arginine => L-Ornithine + Urea. L-Arginine + H2O <=> L-Ornithine + Urea (R00551, EC 3.5.3.1). Catalysed by arginase: Arg (143904016).
* L-Glutamate <=> Ammonia. L-Glutamate + NAD+ + H2O <=> 2-Oxoglutarate + Ammonia + NADH + H+ (R00243, EC 1.4.1.3). Catalysed by glutamate dehydrogenase (NAD(P)+): Gdh (143898077).
* L-Glutamate <=> Ammonia. L-Glutamate + NADP+ + H2O <=> 2-Oxoglutarate + Ammonia + NADPH + H+ (R00248, EC 1.4.1.3). Catalysed by glutamate dehydrogenase (NAD(P)+): Gdh.
* L-Arginine <=> L-Citrulline. 2 L-Arginine + 4 Oxygen + 3 NADPH + 3 H+ <=> 2 Nitric oxide + 2 L-Citrulline + 3 NADP+ + 4 H2O (R00557, EC 1.14.13.39). Catalysed by nitric-oxide synthase, brain: Nos (143903008).
* L-Glutamine => Ammonia. L-Glutamine + H2O <=> L-Glutamate + Ammonia (R00256, EC 3.5.1.2, 6.3.5.5). Catalysed by glutaminase: Gls (143903058); carbamoyl-phosphate synthase / aspartate carbamoyltransferase / dihydroorotase: Rudimentary.
* 2-Oxoglutarate => L-Glutamate. L-Aspartate + 2-Oxoglutarate <=> Oxaloacetate + L-Glutamate (R00355, EC 2.6.1.1). Catalysed by aspartate aminotransferase, cytoplasmic: Got1 (143899759).

Name of this pathway: Arginine biosynthesis - Temnothorax americanus
KEGG pathway tame00220
Class: Metabolism > Amino acid metabolism
